Glutamine biosynthesis in Maribacter cobaltidurans B1

Genome GCF_002269385.1 (Bacteroidota); 6 of 6 orthologous groups present.

- GdhA, Glutamate dehydrogenase (COG0334; EC 1.4.1.2;EC 1.4.1.4): CJ263_RS09370 (WP_094997025.1, 447 aa)
  L-glutamate + NAD(+) + H2O = 2-oxoglutarate + NH4(+) + NADH + H(+); L-glutamate + NADP(+) + H2O = 2-oxoglutarate + NH4(+) + NADPH + H(+)
- GlnA, Glutamine synthetase (COG0174; EC 6.3.1.2): CJ263_RS02395 (WP_094995798.1, 340 aa)
  L-glutamate + NH4(+) + ATP = L-glutamine + ADP + phosphate + H(+)
- GltB1, Glutamate synthase domain 1 (COG0067; EC 1.4.1.13): CJ263_RS12820 (WP_094997633.1, 1502 aa)
  2 L-glutamate + NADP(+) = L-glutamine + 2-oxoglutarate + NADPH + H(+)
- GltB2, Glutamate synthase domain 2 (COG0069; EC 1.4.1.13): CJ263_RS12140 (WP_094997517.1, 508 aa), CJ263_RS12820 (WP_094997633.1, 1502 aa), CJ263_RS20635 (WP_094998996.1, 517 aa)
  2 L-glutamate + NADP(+) = L-glutamine + 2-oxoglutarate + NADPH + H(+)
- GltB3, Glutamate synthase domain 3 (COG0070; EC 1.4.1.13): CJ263_RS12820 (WP_094997633.1, 1502 aa)
  2 L-glutamate + NADP(+) = L-glutamine + 2-oxoglutarate + NADPH + H(+)
- GltD, NADPH-dependent glutamate synthase small chain (COG0493; EC 1.4.1.13): CJ263_RS12815 (WP_094997632.1, 488 aa)
  2 L-glutamate + NADP(+) = L-glutamine + 2-oxoglutarate + NADPH + H(+)
